Cell wall organisation > cellulose > cellulose synthase complex (CSC) > microtubule-dependent CSC insertion > matrix polysaccharide-trafficking kinesin (FRA)
Olea europaea, MapMan bin assignment (PLAZA 5.0)

Identifier: 21.1.1.4.4
Parent bin: Cell wall organisation > cellulose > cellulose synthase complex (CSC) > microtubule-dependent CSC insertion

Genes assigned to this bin (1):
- Oeu037621.1
